# Cell division > cell cycle organisation > chromatin condensation > condensin I/II complex > component CAP-C/SMC4

Organism: Physcomitrium patens
Source: MapMan bin assignment (MapMan store resource 542)

Genes assigned to this bin (1):
- pp3c18_16050v3.1

Identifier: 13.2.2.1.1
Parent bin: Cell division > cell cycle organisation > chromatin condensation > condensin I/II complex
